Pathway: RNA degradation - Lactuca sativa (garden lettuce)
KEGG pathway lsv03018
Organism: Lactuca sativa (garden lettuce) (Eukaryotes > Plants > Eudicots > Daisy family)
Genes are placed on KEGG's reference pathway by orthology. The organism may not use every step.
Class: Genetic Information Processing > Folding, sorting and degradation

Interactions and regulation (reference wiring, genes placed by orthology)
  PAB7 group (PAB7, PSRP2, LOC111900091, LOC111911072, LOC111900249, LOC111904664, LOC111877428, LOC111876172, LOC111875995) activates 111895155 [CNOT7_8] group (111895155 [CNOT7_8], 111892215 [CNOT7_8], 111896749 [CNOT7_8], 111912166 [CNOT7_8], 111909942 [CNOT7_8], 111910227 [CNOT7_8], 111916646 [CNOT7_8], 111881745 [CNOT7_8]).

Genes
  111921202: uncharacterized protein LOC111921202 [K07573]
  111888773: exosome complex component RRP4 homolog [K03679]
  111886431: exosome complex component RRP4 homolog isoform X1 [K03679]
  111891686: uncharacterized protein LOC111891686 [K03681]
  LOC111887596 (111887596): uncharacterized protein LOC111887596 [K12586]
  RRP41L (111901478): exosome complex component RRP41-like [K12587]
  111892762: uncharacterized protein LOC111892762 [K12589]
  RRP41 (111876786): exosome complex component RRP41 homolog [K11600]
  111891302: exosome complex exonuclease RRP46 homolog [K12590]
  111898743: exosome complex component RRP45B [K03678]
  111894128: exosome complex component RRP45A isoform X1 [K03678]
  EMB2763 (111915992): exosome complex exonuclease RRP44 homolog A [K12585; EC 3.1.13.-]
  111899779: protein RRP6-like 2 [K12591; EC 3.1.13.-]
  111887479: protein RRP6-like 2 [K12591; EC 3.1.13.-]
  111887291: uncharacterized protein LOC111887291 [K12592]
  LOC111902224 (111902224): uncharacterized protein LOC111902224 [K12593]
  111910187: uncharacterized protein LOC111910187 [K03514; EC 2.7.7.19]
  HEN2 (111918646): DExH-box ATP-dependent RNA helicase DExH10 [K12598; EC 5.6.2.6]
  MTR4 (111878019): DExH-box ATP-dependent RNA helicase DExH9 [K12598; EC 5.6.2.6]
  LOC111899807 (111899807): DExH-box ATP-dependent RNA helicase DExH11 [K12599; EC 5.6.2.6]
  LOC111921183 (111921183): tetratricopeptide repeat protein SKI3 [K12600]
  VIP3 (111905392): WD repeat-containing protein VIP3 [K12602]
  111917697: carbon catabolite repressor protein 4 homolog 4 [K12603; EC 3.1.13.4]
  111921003: carbon catabolite repressor protein 4 homolog 1 [K12603; EC 3.1.13.4]
  111901994: carbon catabolite repressor protein 4 homolog 1 [K12603; EC 3.1.13.4]
  LOC111904112 (111904112): uncharacterized protein LOC111904112 [K12604]
  111901157: probable NOT transcription complex subunit VIP2 isoform X1 [K12605]
  111881148: probable NOT transcription complex subunit VIP2 [K12605]
  LOC111893291 (111893291): uncharacterized protein LOC111893291 isoform X1 [K12580]
  LOC111905325 (111905325): general negative regulator of transcription subunit 3 isoform X1 [K12580]
  LOC111902635 (111902635): U-box domain-containing protein 70 isoform X1 [K12580]
  111888302: general negative regulator of transcription subunit 4 [K10643; EC 2.3.2.27]
  111888973: general negative regulator of transcription subunit 4 [K10643; EC 2.3.2.27]
  111921031: general negative regulator of transcription subunit 4 isoform X1 [K10643; EC 2.3.2.27]
  111882575: uncharacterized protein LOC111882575 isoform X1 [K10643; EC 2.3.2.27]
  111895155: probable CCR4-associated factor 1 homolog 7 [K12581]
  111892215: probable CCR4-associated factor 1 homolog 7 [K12581]
  111896749: probable CCR4-associated factor 1 homolog 11 [K12581]
  111912166: probable CCR4-associated factor 1 homolog 11 [K12581]
  111909942: probable CCR4-associated factor 1 homolog 10 [K12581]
  111910227: probable CCR4-associated factor 1 homolog 6 [K12581]
  111916646: probable CCR4-associated factor 1 homolog 11 [K12581]
  111881745: probable CCR4-associated factor 1 homolog 11 [K12581]
  111905672: cell differentiation protein rcd1 [K12606]
  111911994: uncharacterized protein LOC111911994 [K12606]
  111883574: uncharacterized protein LOC111883574 [K12606]
  111881905: uncharacterized protein LOC111881905 [K12607]
  111893703: ABC transporter I family member 19 [K12608]
  ABCI20 (111911575): ABC transporter I family member 20 [K12608]
  ABO6 (111898337): DExH-box ATP-dependent RNA helicase DExH3 [K14442; EC 5.6.2.6]
  111915139: DExH-box ATP-dependent RNA helicase DExH3 [K14442; EC 5.6.2.6]
  111911268: DExH-box ATP-dependent RNA helicase DExH5, mitochondrial [K14442; EC 5.6.2.6]
  111916635: DExH-box ATP-dependent RNA helicase DExH1 isoform X1 [K14442; EC 5.6.2.6]
  HVT1 (111884395): DExH-box ATP-dependent RNA helicase DExH6 [K14442; EC 5.6.2.6]
  111900121: poly(A)-specific ribonuclease PARN-like [K01148; EC 3.1.13.4]
  LOH1 (111891580): uncharacterized CRM domain-containing protein At3g25440, chloroplastic isoform X1 [K01148; EC 3.1.13.4]
  AHG2 (111907968): poly(A)-specific ribonuclease PARN isoform X1 [K01148; EC 3.1.13.4]
  LOC111900091 (111900091): uncharacterized protein LOC111900091 [K13126]
  PAB7 (111913155): polyadenylate-binding protein 7 [K13126]
  LOC111911072 (111911072): polyadenylate-binding protein 2 [K13126]
  LOC111900249 (111900249): polyadenylate-binding protein 2 [K13126]
  LOC111904664 (111904664): polyadenylate-binding protein 6 [K13126]
  LOC111877428 (111877428): polyadenylate-binding protein 2 isoform X1 [K13126]
  LOC111876172 (111876172): polyadenylate-binding protein 2 [K13126]
  LOC111875995 (111875995): polyadenylate-binding protein 5 [K13126]
  PSRP2 (111886752): 30S ribosomal protein 2, chloroplastic [K13126]
  111892147: mRNA-decapping enzyme-like protein [K12611; EC 3.-.-.-]
  111916670: mRNA-decapping enzyme-like protein [K12611; EC 3.-.-.-]
  DCP2 (111915063): mRNA-decapping enzyme subunit 2 [K12613; EC 3.6.1.62]
  111912897: DEAD-box ATP-dependent RNA helicase 8 [K12614; EC 5.6.2.7]
  111900392: DEAD-box ATP-dependent RNA helicase 6 [K12614; EC 5.6.2.7]
  111916841: DEAD-box ATP-dependent RNA helicase 8 [K12614; EC 5.6.2.7]
  111888200: enhancer of mRNA-decapping protein 4 [K12616]
  LOC111893556 (111893556): protein PAT1 homolog [K12617]
  LOC111884452 (111884452): protein PAT1 homolog 1 [K12617]
  LOC111884813 (111884813): protein PAT1 homolog 2 [K12617]
  XRN3 (111918599): 5'-3' exoribonuclease 3 isoform X1 [K12619; EC 3.1.13.-]
  111921358: sm-like protein LSM1B [K12620]
  111882327: sm-like protein LSM1B [K12620]
  LSM2 (111892187): sm-like protein LSM2 [K12621]
  LOC111897034 (111897034): sm-like protein LSM3B [K12622]
  EMB1644 (111917941): sm-like protein LSM4 [K12623]
  SAD1 (111907677): sm-like protein LSM5 [K12624]
  LOC111885284 (111885284): sm-like protein LSM36B [K12625]
  EMB2816 (111886833): sm-like protein LSM7 [K12626]
  LOC111895819 (111895819): sm-like protein LSM8 [K12627]
  LOC111916180 (111916180): sm-like protein LSM8 [K12627]
  111898029: enolase 1 [K01689; EC 4.2.1.11]
  111899814: cytosolic enolase 3 isoform X1 [K01689; EC 4.2.1.11]
  111895869: enolase 1, chloroplastic [K01689; EC 4.2.1.11]
  111905759: enolase 1, chloroplastic [K01689; EC 4.2.1.11]
  111903259: enolase [K01689; EC 4.2.1.11]
  111906568: enolase [K01689; EC 4.2.1.11]
  111880332: cytosolic enolase 3 [K01689; EC 4.2.1.11]
  RIF10 (111899773): probable polyribonucleotide nucleotidyltransferase 1, chloroplastic [K00962; EC 2.7.7.8]
  111914354: polyribonucleotide nucleotidyltransferase 2, mitochondrial [K00962; EC 2.7.7.8]
  111878768: uncharacterized protein LOC111878768 [K03654; EC 5.6.2.4]
  PFK2 (111895437): ATP-dependent 6-phosphofructokinase 2 [K00850; EC 2.7.1.11]
  LOC111918376 (111918376): ATP-dependent 6-phosphofructokinase 6 isoform X1 [K00850; EC 2.7.1.11]
  LOC111915981 (111915981): ATP-dependent 6-phosphofructokinase 5, chloroplastic [K00850; EC 2.7.1.11]
  PFK4 (111905840): ATP-dependent 6-phosphofructokinase 4, chloroplastic [K00850; EC 2.7.1.11]
  LOC111908950 (111908950): ATP-dependent 6-phosphofructokinase 6 [K00850; EC 2.7.1.11]
  LOC111906091 (111906091): ATP-dependent 6-phosphofructokinase 6 [K00850; EC 2.7.1.11]
  LOC111895239 (111895239): LOW QUALITY PROTEIN: ATP-dependent 6-phosphofructokinase 4, chloroplastic [K00850; EC 2.7.1.11]
  LOC111876612 (111876612): ATP-dependent 6-phosphofructokinase 5, chloroplastic [K00850; EC 2.7.1.11]
  LOC111886168 (111886168): ATP-dependent 6-phosphofructokinase 2 [K00850; EC 2.7.1.11]
  111892990: heat shock 70 kDa protein, mitochondrial [K04043]
  MTHSC70-2 (111913287): heat shock 70 kDa protein, mitochondrial [K04043]
  111898611: ruBisCO large subunit-binding protein subunit beta, chloroplastic [K04077; EC 5.6.1.7]
  111910291: ruBisCO large subunit-binding protein subunit beta, chloroplastic [K04077; EC 5.6.1.7]
  111910444: chaperonin 60 subunit beta 4, chloroplastic isoform X1 [K04077; EC 5.6.1.7]
  HSP60-3A (111878817): chaperonin CPN60-like 2, mitochondrial [K04077; EC 5.6.1.7]
  111879510: chaperonin CPN60-2, mitochondrial [K04077; EC 5.6.1.7]
  111881218: chaperonin CPN60-2, mitochondrial [K04077; EC 5.6.1.7]
